One subsystem of 16bestgem Fucus serratus MALE, a genome-scale metabolic model of Fucus serratus: 3 reactions and 6 genes.

1. Geranylgeranyl-diphosphate:geranylgeranyl-diphosphate
   2 geranylgeranyl diphosphate => prephytoene diphosphate + diphosphate  (cytosol)
   Genes: (F_serratus_M_contig1625_4138_1) or (F_serratus_M_contig815_19570_1)

2. 15-cis-zeta-carotene isomerase
   9,15,9'-tri-cis-ζ-carotene <=> 9,9'-di-cis-ζ-carotene  (cytosol)
   Genes: (F_serratus_M_contig26_8343_1) or (F_serratus_M_contig310_10044_1)

3. rxn07343
   prolycopene => all-trans-lycopene  (cytosol)
   Genes: (F_serratus_M_contig86_19992_1) or (F_serratus_M_contig2908_9410_1)

Subsystem: trans-lycopene biosynthesis II (oxygenic phototrophs and green sulfur bacteria)